Motor proteins - Olea europaea var. sylvestris (wild olive)
KEGG pathway oeu04814
Organism: Olea europaea var. sylvestris (wild olive) (Eukaryotes > Plants > Eudicots > Olive family)
Derived from the reference map by orthology, which does not show that the pathway is active here.
Class: Cellular Processes > Cell motility

[Genes]
111384208: uncharacterized protein LOC111384208 [K10418]
111382589: dynein light chain 1, cytoplasmic-like [K10418]
111396585: dynein light chain 2, cytoplasmic [K10418]
111378223: dynein light chain 1, cytoplasmic [K10418]
111403213: dynein light chain 1, cytoplasmic-like [K10418]
111394741: dynein light chain, cytoplasmic-like [K10418]
111368016: dynein light chain 1, cytoplasmic-like [K10418]
111366599: dynein light chain 1, cytoplasmic-like [K10418]
111395703: dynein light chain 1, cytoplasmic-like [K10418]
111389687: F-actin-capping protein subunit alpha isoform X1 [K10364]
111402092: probable F-actin-capping protein subunit beta [K10365]
111400615: probable F-actin-capping protein subunit beta [K10365]
111373326: tubulin alpha chain-like [K07374]
111371391: tubulin alpha-3 chain [K07374]
111386092: tubulin alpha-3 chain-like [K07374]
111410172: tubulin alpha chain-like [K07374]
111401048: tubulin alpha-3 chain-like [K07374]
111379087: tubulin alpha-3 chain-like [K07374]
111379094: tubulin alpha chain-like [K07374]
111387687: tubulin alpha chain [K07374]
111397384: tubulin beta-1 chain [K07375]
111365274: tubulin beta-2 chain-like [K07375]
111367589: tubulin beta-1 chain-like [K07375]
111391194: tubulin beta-5 chain [K07375]
111396968: tubulin beta chain-like [K07375]
111412351: tubulin beta chain [K07375]
111393223: tubulin beta-1 chain-like [K07375]
111401274: tubulin beta-1 chain-like [K07375]
111387259: tubulin beta-1 chain [K07375]
111383090: tubulin beta-8 chain-like [K07375]
111406684: tubulin beta-1 chain [K07375]
111392165: tubulin beta-1 chain-like [K07375]
111407570: tubulin beta chain-like [K07375]
111375331: tubulin beta-5 chain-like [K07375]
111399979: tubulin beta-2 chain [K07375]
111368482: tubulin beta chain-like [K07375]
111368488: tubulin beta-2 chain-like [K07375]
111399515: tubulin gamma-1 chain [K10389]
111404047: kinesin-like protein KIN-5C [K10398]
111403103: kinesin-like protein KIN-5C [K10398]
111371363: kinesin-like protein KIN-5D [K10398]
111407720: kinesin-like protein KIN-5D [K10398]
111369388: kinesin-like protein KIN-5B [K10398]
111369640: kinesin-like protein KIN-5D [K10398]
111367380: kinesin-like protein KIN-7G [K11498]
111408907: kinesin-like protein KIN-7G [K11498]
111383794: kinesin-like protein KIN-7K, chloroplastic isoform X1 [K11498]
111410085: kinesin-like protein KIN-7D, mitochondrial isoform X1 [K11498]
111410092: kinesin-like protein KIN-7E isoform X1 [K11498]
111403577: kinesin-like protein KIN-7K, chloroplastic [K11498]
111377815: kinesin-like protein NACK1 [K11498]
111399493: kinesin-like protein KIN-7K, chloroplastic isoform X1 [K11498]
111374916: kinesin-like protein KIN-7D, mitochondrial isoform X1 [K11498]
111380555: kinesin-like protein KIN-7E [K11498]
111385588: kinesin-like protein KIN-7E, chloroplastic isoform X1 [K11498]
111412096: kinesin-like protein KIN-7E isoform X1 [K11498]
111388655: kinesin-like protein KIN-7E isoform X1 [K11498]
111401377: kinesin-like protein KIN-7N [K11498]
111399892: kinesin-like protein KIN-7O [K11498]
111401928: kinesin-like protein KIN-7C [K11498]
111372120: kinesin-like protein KIN-8A [K26157]
111380424: kinesin-like protein KIN-8B [K26157]
111390802: kinesin-like protein KIN-10C isoform X1 [K10403]
111404329: kinesin-like protein KIN-10C [K10403]
111388940: kinesin-like protein KIN-10B isoform X1 [K10403]
111367060: kinesin-like protein KIN-12F isoform X1 [K10400]
111395766: kinesin-like protein KIN-12F [K10400]
111396648: kinesin-like protein KIN-12B [K10400]
111390852: kinesin-like protein KIN-12B [K10400]
111365998: kinesin-like protein KIN-12C [K10400]
111368813: kinesin-like protein KIN-12F isoform X1 [K10400]
111388776: kinesin-like protein KIN-12E isoform X1 [K10400]
111410805: kinesin-like protein KIN-12F isoform X1 [K10400]
111388492: kinesin-like protein KIN-12D isoform X1 [K10400]
111396850: kinesin-like protein KIN-13B [K10393]
111367882: kinesin-like protein KIN-13A [K10393]
111368007: kinesin-like protein KIN-13B isoform X1 [K10393]
111396581: kinesin-like protein KIN-13A [K10393]
111395653: kinesin-like protein KIN-14N [K10405; EC 5.6.1.4]
111397318: kinesin-like protein KIN-14N [K10405; EC 5.6.1.4]
111370154: kinesin-like protein KIN-14N [K10405; EC 5.6.1.4]
111378621: kinesin-like protein KIN-14F [K10406]
111392362: kinesin-like protein KIN-14L isoform X1 [K10406]
111395137: kinesin-like protein KIN-14F [K10406]
111403874: kinesin-like protein KIN-14L [K10406]
111410050: kinesin-like protein KIN-14S isoform X1 [K10406]
111408089: kinesin-like protein KIN-14I [K10406]
111391234: kinesin-like protein KIN-14C isoform X1 [K10406]
111369858: kinesin-like protein KIN-14I isoform X1 [K10406]
111407571: kinesin-like protein KIN-14J [K10406]
111404510: kinesin-like protein KIN-14I [K10406]
111392697: kinesin-like protein KIN-14J [K10406]
111408281: kinesin-like protein KIN-14R [K10406]
111407458: myosin-15 [K10357]
111367749: myosin-17-like [K10357]
111407347: myosin-11-like isoform X1 [K10357]
111393640: myosin-6-like isoform X1 [K10357]
111394761: myosin-2 [K10357]
111412362: myosin-11-like isoform X1 [K10357]
111383875: myosin-17 [K10357]
111407852: myosin-6-like [K10357]
111393331: myosin-6-like [K10357]
111379854: myosin-12-like isoform X1 [K10357]
111408661: actin-7 [K10355]
111397366: actin-97 [K10355]
111365940: actin-97-like [K10355]
111369908: actin-7-like [K10355]
111388086: actin-66-like [K10355]
111389773: actin-66-like [K10355]
111397133: actin-7-like [K10355]
111399692: actin-97-like [K10355]
111401141: actin-7-like [K10355]
